AGORA2 Clostridium chauvoei JF4335: Folate metabolism
Organism: Clostridium chauvoei JF4335
22 reactions and 13 genes.

- 4-amino-4-deoxychorismate → 4-Aminobenzoate + H+ + Pyruvate in the cytosol. 4-aminobenzoate synthase (EC 4.1.3.38), encoded by CCH01_RS08810.
- 2-Amino-4-hydroxy-6-hydroxymethyl-7,8-dihydropteridine + 4-Aminobenzoate → Dihydropteroate + H2O in the cytosol. dihydropteroate synthase (EC 2.5.1.15), encoded by CCH01_RS08795.
- ATP + Dihydropteroate + L-glutamate → ADP + 7,8-Dihydrofolate + H+ + phosphate in the cytosol. dihydrofolate synthase (EC 6.3.2.12), encoded by CCH01_RS07850 and CCH01_RS07850.
- 7,8-Dihydrofolate + NADP+ ⇌ Folate + NADPH in the cytosol. dihydrofolate reductase (EC 1.5.1.3), encoded by CCH01_RS12985.
- 7,8-Dihydrofolate + H+ + NADPH ⇌ NADP+ + 5,6,7,8-Tetrahydrofolate in the cytosol. Dihydrofolate Reductase (EC 1.5.1.3), encoded by CCH01_RS12985.
- ATP + L-glutamate + 5,6,7,8-Tetrahydrofolate → ADP + H+ + phosphate + Tetrahydrofolyl-[Glu](2) in the cytosol. TetrahydrofolateL-glutamate gamma-ligase (ADP-forming) (EC 6.3.2.17), encoded by CCH01_RS07850 and CCH01_RS07850.
- ATP + Formate + 5,6,7,8-Tetrahydrofolate → 10-Formyltetrahydrofolate + ADP + phosphate in the cytosol. Formate-Tetrahydrofolate Ligase (EC 6.3.2.17), encoded by CCH01_RS00825.
- 10-Formyltetrahydrofolate + ATP + 4 L-glutamate → 10-formyltetrahydrofolate-[Glu](5) + ADP + 3 H2O + H+ + phosphate in the cytosol. Folylpolyglutamate Synthetase (10Fthf) (EC 6.3.2.17), encoded by CCH01_RS07850 and CCH01_RS07850.
- H2O + 5,10-Methenyltetrahydrofolate ⇌ 10-Formyltetrahydrofolate + H+ in the cytosol. Methenyltetrahydrofolate Cyclohydrolase (EC 3.5.4.9), encoded by CCH01_RS00825 or (CCH01_RS07250 and CCH01_RS07250).
- 2-Amino-4-hydroxy-6-hydroxymethyl-7,8-dihydropteridine diphosphate + 4-Aminobenzoate → Dihydropteroate + Diphosphate in the cytosol. dihydropteroate synthase (EC 2.5.1.15), encoded by CCH01_RS08795.
- 7,8-dihydroneopterin 3-triphosphate(4-) + 3 H2O → Dihydroneopterin + 2 H+ + 3 phosphate in the cytosol. alkaline phosphatase (Dihydroneopterin) (EC 3.1.3.1), encoded by CCH01_RS08800.
- Dihydroneopterin → 2-Amino-4-hydroxy-6-hydroxymethyl-7,8-dihydropteridine + glycolaldehyde in the cytosol. dihydroneopterin aldolase (EC 4.1.2.25), encoded by CCH01_RS08790.
- 2-Amino-4-hydroxy-6-hydroxymethyl-7,8-dihydropteridine + ATP → 2-Amino-4-hydroxy-6-hydroxymethyl-7,8-dihydropteridine diphosphate + AMP + H+ in the cytosol. 2-amino-4-hydroxy-6-hydroxymethyldihydropteridine diphosphokinase (EC 2.7.6.3), encoded by CCH01_RS08790.
- meso-2,6-Diaminoheptanedioate + H2O + NADP+ ⇌ H+ + L-2-Amino-6-oxopimelate + NADPH + Ammonium in the cytosol. Meso-diaminopimelate D-dehydrogenase (EC 1.4.1.16), encoded by CCH01_RS04985.
- 5-Formiminotetrahydrofolate + 2 H+ ⇌ 5,10-Methenyltetrahydrofolate + Ammonium in the cytosol. Formiminotetrahydrofolate Cyclodeaminase (Ec 4.3.1.4) (EC 3.2.1.18), encoded by CCH01_RS07480.
- 5,10-Methylenetetrahydrofolate + NADP+ ⇌ 5,10-Methenyltetrahydrofolate + NADPH in the cytosol. Methylenetetrahydrofolate Dehydrogenase (NADP) (EC 1.5.1.5), encoded by CCH01_RS07250 and CCH01_RS07250.
- 5-formyltetrahydrofolate(2-) + ATP → ADP + 5,10-Methenyltetrahydrofolate + phosphate in the cytosol. 5-Formethyltetrahydrofolate Cyclo-Ligase (EC 6.3.3.2), encoded by CCH01_RS01580.
- 5-Methyltetrahydrofolate + NADP+ ⇌ 2 H+ + 5,10-Methylenetetrahydrofolate + NADPH in the cytosol. methylenetetrahydrofolate reductase NADPH2 (EC 1.5.1.20), encoded by CCH01_RS09670.
- GTP + H2O → Formamidopyrimidine nucleoside triphosphate in the cytosol. GTP 7, 8-8, 9-Dihydrolase (EC 3.5.4.16), encoded by CCH01_RS08805.
- Formamidopyrimidine nucleoside triphosphate + H2O → 2,5-Diaminopyrimidine nucleoside triphosphate + Formate + H+ in the cytosol. Formamidopyrimidine Nucleoside Triphosphate 7, 8-8, 9-Dihydrolase (EC 3.5.4.16), encoded by CCH01_RS08805.
- 2,5-Diaminopyrimidine nucleoside triphosphate → 2,5-Diamino-6-(5-triphosphoryl-3,4-trihydroxy-2-oxopentyl)- amino-4-oxopyrimidine in the cytosol. GTP 7, 8-8, 9-Dihydrolase (EC 3.5.4.16), encoded by CCH01_RS08805.
- 7,8-dihydroneopterin 3-triphosphate(4-) + H2O → 2,5-Diamino-6-(5-triphosphoryl-3,4-trihydroxy-2-oxopentyl)- amino-4-oxopyrimidine in the cytosol. 2-Amino-4-Hydroxy-6- (Erythro-1, 2, 3-Trihydroxypropyl) Dihydropteridine Triphosphate 7, 8-8, 9-Dihydrolase (EC 3.5.4.16), encoded by CCH01_RS08805.